Organism: Millerozyma farinosa CBS 7064. Proteins placed by automatic annotation (unreviewed entries).

Sub-pathway: prephenate from chorismate
Step 1 of 1: chorismate mutase (EC 5.4.99.5). Genes: Piso0_000563 (GNLVRS01_PISO0A12100g, G8YSQ5)
  chorismate = prephenate [RHEA:13897]

Pathway: prephenate biosynthesis (metabolic intermediate biosynthesis) in Millerozyma farinosa CBS 7064.
